LPS lipid A biosynthesis in Phreatobacter stygius

Class: Bacterial outer membrane biogenesis. Proteins placed by automatic annotation (unreviewed entries).

Member: UDP-N-acetylglucosamine diphosphorylase (EC 2.7.7.23); glucosamine-1-phosphate N-acetyltransferase (EC 2.3.1.157). Genes: glmU (E8M01_32850, A0A4D7B6I0)
  N-acetyl-alpha-D-glucosamine 1-phosphate + UTP + H(+) = UDP-N-acetyl-alpha-D-glucosamine + diphosphate [RHEA:13509]
  alpha-D-glucosamine 1-phosphate + acetyl-CoA = N-acetyl-alpha-D-glucosamine 1-phosphate + CoA + H(+) [RHEA:13725]
Member: UDP-3-O-(3-hydroxymyristoyl)glucosamine N-acyltransferase (EC 2.3.1.191). Genes: lpxD (E8M01_31885, A0A4D7BL16)
  a UDP-3-O-[(3R)-3-hydroxyacyl]-alpha-D-glucosamine + a (3R)-hydroxyacyl-[ACP] = a UDP-2-N,3-O-bis[(3R)-3-hydroxyacyl]-alpha-D-glucosamine + holo-[ACP] + H(+) [RHEA:53836]
